Purine salvage in Crossiella CA-258035

Genome GCF_030064675.1 (Actinomycetota); 4 of 5 orthologous groups present.

- XapA, Purine nucleoside phosphorylase (COG0005; EC 2.4.2.1): N8J89_RS04275 (WP_283666093.1, 263 aa)
- Apt, Adenine/guanine phosphoribosyltransferases (COG0503; EC 2.4.2.7): N8J89_RS03470 (WP_283662905.1, 185 aa), N8J89_RS28980 (WP_283666275.1, 186 aa)
- HptA, Hypoxanthine-guanine phosphoribosyltransferase (COG0634; EC 2.4.2.8): N8J89_RS01730 (WP_252483079.1, 184 aa)
- Hpt1, Hypoxanthine phosphoribosyltransferase (COG2236; EC  2.4.2.8;EC 2.4.2.22): N8J89_RS30640 (WP_283660471.1, 168 aa)
Not found in this genome: DeoD (COG0813)
